# Protein modification > targeting peptide maturation > endomembrane system > site-1 protease (S1P)

Organism: Cucumis sativus L.
Source: MapMan bin assignment (PLAZA 5.0)

Genes assigned to this bin (1):
- CsaV3_1G024300

Identifier: 18.11.1.2
Parent bin: Protein modification > targeting peptide maturation > endomembrane system
